# Pcp4l1
Organism: Mus musculus (translated from human by orthology)
Evidence: text mining, prediction, high-throughput screens or automatic expansion of pathway diagrams; not curated as such by hand
Identifier: Q6W8Q3
Protein name: Purkinje cell protein 4-like protein 1

Text-mined or predicted regulation:
Transcription factors without a cited paper, each regulates transcription of Pcp4l1: Cebpa, Ctcf, E2f4, Egr1, Fos, Hnf4a, Tfap2c [PAZAR, DoRothEA confidence D]